UDP-N-acetyl-alpha-D-glucosamine biosynthesis in Oceanidesulfovibrio indonesiensis

Class: Nucleotide-sugar biosynthesis. Proteins placed by automatic annotation (unreviewed entries).

Sub-pathway: UDP-N-acetyl-alpha-D-glucosamine from N-acetyl-alpha-D-glucosamine 1-phosphate
Step 1 of 1: UDP-N-acetylglucosamine diphosphorylase (EC 2.7.7.23); glucosamine-1-phosphate N-acetyltransferase (EC 2.3.1.157). Genes: glmU (DPQ33_08040, A0A7M3MGF2)
  N-acetyl-alpha-D-glucosamine 1-phosphate + UTP + H(+) = UDP-N-acetyl-alpha-D-glucosamine + diphosphate [RHEA:13509]
  alpha-D-glucosamine 1-phosphate + acetyl-CoA = N-acetyl-alpha-D-glucosamine 1-phosphate + CoA + H(+) [RHEA:13725]
